A KEGG organism pathway
Organism: Methanohalophilus mahii (Prokaryotes > Archaea > Methanobacteriota > Methanohalophilus)
Projected from a reference pathway through KEGG orthologs, so not all of it need apply to this organism.

## Reaction sequence 1
1. L-Glutamate => L-Glutamyl 5-phosphate. ATP + L-Glutamate <=> ADP + L-Glutamyl 5-phosphate (R00239, EC 2.7.2.11). Catalysed by glutamate 5-kinase: Mmah_0610.
2. L-Glutamyl 5-phosphate => L-Glutamate 5-semialdehyde. L-Glutamate 5-semialdehyde + Orthophosphate + NADP+ <=> L-Glutamyl 5-phosphate + NADPH + H+ (R03313, EC 1.2.1.41). Catalysed by glutamate-5-semialdehyde dehydrogenase: Mmah_0611.
3. L-Glutamate 5-semialdehyde <=> (S)-1-Pyrroline-5-carboxylate. L-Glutamate 5-semialdehyde <=> (S)-1-Pyrroline-5-carboxylate + H2O (R03314). Non-enzymatic.
4. (S)-1-Pyrroline-5-carboxylate <=> L-Proline. L-Proline + NADP+ <=> (S)-1-Pyrroline-5-carboxylate + NADPH + H+ (R01251, EC 1.5.1.2). Catalysed by pyrroline-5-carboxylate reductase: Mmah_0300.

## Reaction sequence 2 (genes listed for only part of it)
1. L-Arginine => Agmatine. L-Arginine <=> Agmatine + CO2 (R00566, EC 4.1.1.19). Catalysed by arginine decarboxylase: Mmah_1890.
2. Agmatine => Putrescine. Agmatine + H2O <=> Putrescine + Urea (R01157, EC 3.5.3.11). Catalysed by agmatinase: Mmah_1862.
3. New starting compound: S-Adenosyl-L-methionine => S-Adenosylmethioninamine. Reaction R00178. No gene is listed for this step.
4. S-Adenosylmethioninamine + Putrescine => Spermidine. Reaction R01920. No gene is listed for this step.

## Further reactions
(S)-1-Pyrroline-5-carboxylate <=> L-Proline. L-Proline + NAD+ <=> (S)-1-Pyrroline-5-carboxylate + NADH + H+ (R01248, EC 1.5.1.2). Catalysed by pyrroline-5-carboxylate reductase: Mmah_0300.
L-Ornithine => Putrescine. L-Ornithine <=> Putrescine + CO2 (R00670, EC 4.1.1.17). Catalysed by ornithine decarboxylase: Mmah_1889.
Creatinine => N-Methylhydantoin. Creatinine + H2O <=> N-Methylhydantoin + Ammonia (R02922, EC 3.5.4.21). Catalysed by cytosine/creatinine deaminase: Mmah_0503.
L-1-Pyrroline-3-hydroxy-5-carboxylate => Hydroxyproline. Hydroxyproline + NAD+ <=> L-1-Pyrroline-3-hydroxy-5-carboxylate + NADH + H+ (R03291, EC 1.5.1.2). Catalysed by pyrroline-5-carboxylate reductase: Mmah_0300.
L-1-Pyrroline-3-hydroxy-5-carboxylate => Hydroxyproline. Hydroxyproline + NADP+ <=> L-1-Pyrroline-3-hydroxy-5-carboxylate + NADPH + H+ (R03293, EC 1.5.1.2). Catalysed by pyrroline-5-carboxylate reductase: Mmah_0300.
L-erythro-4-Hydroxyglutamate => (4R)-4-Hydroxy-2-oxoglutarate. L-erythro-4-Hydroxyglutamate + 2-Oxoglutarate <=> (4R)-4-Hydroxy-2-oxoglutarate + L-Glutamate (R05052, EC 2.6.1.1). Catalysed by aspartate aminotransferase: Mmah_1870, Mmah_1122.

The pathway described above: Arginine and proline metabolism - Methanohalophilus mahii
KEGG pathway mmh00330
Class: Metabolism > Amino acid metabolism

## Modules complete in this genome
Proline biosynthesis, glutamate => proline (M00015)
